Tricarboxylic acid cycle in Alkalilimnicola ehrlichii MLHE-1

Class: Carbohydrate metabolism. Proteins placed by automatic annotation (unreviewed entries).

Sub-pathway: isocitrate from oxaloacetate
Step 1 of 2: citrate synthase (unknown stereospecificity) (EC 2.3.3.16); citrate (Si)-synthase (EC 2.3.3.1). Genes: Mlg_2752 (Q0A4Z5)
  oxaloacetate + acetyl-CoA + H2O = citrate + CoA + H(+) [RHEA:16845]
Step 1 of 2: citrate synthase (unknown stereospecificity) (EC 2.3.3.16); citrate (Si)-synthase (EC 2.3.3.1); 2-methylcitrate synthase (EC 2.3.3.5). Genes: Mlg_2604 (Q0A5E3)
  oxaloacetate + acetyl-CoA + H2O = citrate + CoA + H(+) [RHEA:16845]
  propanoyl-CoA + oxaloacetate + H2O = (2S,3S)-2-methylcitrate + CoA + H(+) [RHEA:23780]
Step 2 of 2: aconitate hydratase (EC 4.2.1.3). Genes: Mlg_1454 (Q0A8N4)
  citrate = D-threo-isocitrate [RHEA:10336]
Step 2 of 2: aconitate hydratase (EC 4.2.1.3); 2-methylisocitrate dehydratase (EC 4.2.1.99). Genes: Mlg_1453 (Q0A8N5)
  citrate = D-threo-isocitrate [RHEA:10336]
  (2S,3R)-3-hydroxybutane-1,2,3-tricarboxylate = 2-methyl-cis-aconitate + H2O [RHEA:17941]

Sub-pathway: succinate from succinyl-CoA (ligase route)
Step 1 of 1: succinate--CoA ligase (ADP-forming) (EC 6.2.1.5); succinate--CoA ligase (GDP-forming) (EC 6.2.1.4). Genes: sucD (Mlg_2548, Q0A5J9)
  succinate + ATP + CoA = succinyl-CoA + ADP + phosphate [RHEA:17661]
  GTP + succinate + CoA = succinyl-CoA + GDP + phosphate [RHEA:22120]

Sub-pathway: fumarate from succinate (eukaryal route)
Step 1 of 1: succinate dehydrogenase (EC 1.3.5.1). Genes: Mlg_1334 (Q0A904)
  a quinone + succinate = fumarate + a quinol [RHEA:40523]

Sub-pathway: (S)-malate from fumarate
Step 1 of 1: fumarate hydratase (EC 4.2.1.2). Genes: fumC (Mlg_1359, Q0A8X9)
  (S)-malate = fumarate + H2O [RHEA:12460]

Not placed at a step:
Other members. Genes: Mlg_1333 (Q0A905)
